One subsystem of EMBL GEMs Flexistipes sinusarabici DSM 4947, a genome-scale metabolic model of Flexistipes sinusarabici DSM 4947: 5 reactions and 3 genes.
The model file names no subsystems; reactions are grouped by the subsystem or pathway that their identifiers have in BiGG, VMH, KEGG or MetaCyc, so a group may be only a fragment of its pathway.

1. 3-hydroxyacyl-CoA dehydratase (3-hydroxyisobutyryl-CoA) (mitochondria), EC 4.2.1.17
   H2O + 2-Methylprop-2-enoyl-CoA → (S)-3-Hydroxyisobutyryl-CoA  (cytosol)

2. 2 Methylprop 2 enoyl CoA  2 Methylbut 2 enoyl CoA, EC 4.2.1.17
   H2O + Trans-2-Methylbut-2-enoyl-CoA ⇌ (S)-3-Hydroxy-2-methylbutyryl-CoA  (cytosol)
   Genes: WP_013887336.1

3. 3 hydroxyacyl CoA dehydrogenase  2 Methylacetoacetyl CoA, EC 1.1.1.35
   NAD+ + (S)-3-Hydroxy-2-methylbutyryl-CoA ⇌ H+ + NADH + 2-Methyl-3-acetoacetyl-CoA  (cytosol)
   Genes: WP_013885596.1

4. 2-Methylacetyl-CoA thiolase, EC 2.3.1.9
   CoA + 2-Methyl-3-acetoacetyl-CoA → Acetyl-CoA + Propanoyl-CoA  (cytosol)
   Genes: WP_013885597.1

5. 2-oxoisovalerate dehydrogenase (acylating; 3-methyl-2-oxopentanoate), EC 1.2.1.25
   (S)-3-Methyl-2-oxopentanoate + CoA + NAD+ → CO2 + NADH + 2-Methylbutanoyl-CoA  (cytosol)

Subsystem: Valine, leucine and isoleucine degradation